Carbohydrate-active enzymes of one genome, by CAZy family (locus or protein name [GenBank protein]).
Glycoside Hydrolases (GH) in 83 proteins; GlycosylTransferases (GT) in 42 proteins; Carbohydrate Esterases (CE) in 5 proteins; Carbohydrate-Binding Modules (CBM) in 8 proteins

GH1
  R9J51_21180 [XVN49017.1]
  R9J51_06775 [XVN47801.1]
  R9J51_03960 [XVN47296.1]
GH2
  R9J51_07940 (GalA) [XVN48013.1]
  R9J51_14430 [XVN45506.1]
  R9J51_17475 (GalA) [XVN46087.1]
  R9J51_07950 [XVN48015.1]
GH2+CBM57
  R9J51_21980 [XVN48692.1]
GH3
  R9J51_21430 [XVN49064.1]
  R9J51_10310 [XVN44748.1]
  R9J51_07955 [XVN48016.1]
  R9J51_21465 [XVN49071.1]
  R9J51_16090 [XVN45822.1]
  R9J51_07880 [XVN48001.1]
  R9J51_19465 (NagZ) [XVN46445.1]
  R9J51_22510 [XVN49102.1]
  R9J51_23145 [XVN49244.1]
  R9J51_10330 [XVN44752.1]
  R9J51_23055 [XVN49228.1]
  R9J51_14405 (fragment) [XVN45503.1]
  R9J51_12695 [XVN45187.1]
GH5
  R9J51_01010 [XVN46754.1]
GH8
  R9J51_04980 [XVN47484.1]
GH13
  R9J51_12755 (AmyA) [XVN45199.1]
  R9J51_18120 [XVN46209.1]
  R9J51_18115 [XVN46208.1]
GH15
  R9J51_04660 [XVN47426.1]
GH16
  R9J51_07865 [XVN47998.1]
GH18+CE4+GT2
  R9J51_04515 [XVN47399.1]
  R9J51_21445 [XVN49067.1]
GH19
  R9J51_02105 [XVN46967.1]
  R9J51_09790 [XVN48353.1]
GH20
  R9J51_07945 [XVN48014.1]
GH23
  R9J51_07465 [XVN48489.1]
  R9J51_12940 [XVN45236.1]
  R9J51_23190 [XVN49115.1]
  R9J51_16260 [XVN45855.1]
  R9J51_10255 [XVN44738.1]
  R9J51_07065 [XVN47854.1]
  R9J51_17580 [XVN46103.1]
  R9J51_06155 (fragment) [XVN47689.1]
GH24
  R9J51_01450 [XVN46840.1]
GH25
  R9J51_03815 [XVN47272.1]
GH27+CBM51
  R9J51_22015 [XVN48697.1]
GH29
  R9J51_15165 [XVN45647.1]
  R9J51_22475 [XVN48785.1]
  R9J51_07965 [XVN48017.1]
GH30
  R9J51_21435 [XVN49065.1]
GH31
  R9J51_22480 [XVN48786.1]
GH32
  R9J51_06705 [XVN47789.1]
  R9J51_06720 [XVN47792.1]
GH35
  R9J51_15880 [XVN45785.1]
  R9J51_15160 [XVN45646.1]
  R9J51_22445 [XVN48779.1]
GH36
  R9J51_13310 [XVN45302.1]
GH37
  R9J51_21040 (TreF) [XVN49089.1]
GH39
  R9J51_01850 [XVN46916.1]
  R9J51_22520 [XVN49103.1]
GH42
  R9J51_15170 [XVN45648.1]
GH43
  R9J51_10365 [XVN44759.1]
  R9J51_10360 [XVN44758.1]
GH43+CBM91
  R9J51_22500 [XVN48790.1]
  R9J51_22205 [XVN48735.1]
  R9J51_21600 [XVN48624.1]
GH51
  R9J51_10370 [XVN44760.1]
GH53
  R9J51_17480 [XVN46088.1]
GH68
  R9J51_13315 [XVN45303.1]
GH92
  R9J51_07925 [XVN48010.1]
GH97
  R9J51_18125 [XVN46210.1]
GH102
  R9J51_02330 [XVN48436.1]
GH103
  R9J51_13875 [XVN45404.1]
GH106
  R9J51_12685 [XVN45185.1]
GH125
  R9J51_07960 [XVN48499.1]
GH130
  R9J51_01670 [XVN46882.1]
  R9J51_09200 [XVN48247.1]
  R9J51_16715 [XVN45943.1]
GH146
  R9J51_12550 [XVN45160.1]
  R9J51_05675 [XVN47599.1]
GH171
  R9J51_11685 [XVN45000.1]
GH186
  R9J51_17695 [XVN46124.1]
GH188
  R9J51_14520 [XVN45524.1]
GT1
  R9J51_09365 [XVN48277.1]
GT2
  R9J51_02420 [XVN47021.1]
  R9J51_08240 [XVN48069.1]
  R9J51_08690 [XVN48154.1]
  R9J51_04965 (BcsA) [XVN47481.1]
  R9J51_00040 [XVN46574.1]
  R9J51_17690 (MdoH) [XVN46123.1]
GT4
  R9J51_10970 [XVN44871.1]
  R9J51_01675 [XVN46883.1]
  R9J51_08335 (fragment) [XVN48088.1]
  R9J51_17645 [XVN48584.1]
  R9J51_12760 [XVN45200.1]
  R9J51_10490 [XVN44781.1]
  R9J51_10505 [XVN44783.1]
  R9J51_16860 [XVN45971.1]
  R9J51_01075 (fragment) [XVN46767.1]
  R9J51_10440 [XVN44772.1]
  R9J51_09400 [XVN48514.1]
  R9J51_17750 [XVN46135.1]
  R9J51_01045 [XVN46761.1]
  R9J51_01180 [XVN46788.1]
  R9J51_11795 [XVN45021.1]
  R9J51_08850 [XVN48182.1]
GT4+GT4+GT4
  R9J51_01780 [XVN46902.1]
GT5
  R9J51_10530 (GlgA) [XVN44788.1]
GT20
  R9J51_04665 [XVN47427.1]
GT26
  R9J51_01030 [XVN46758.1]
GT28
  R9J51_18340 (MurG) [XVN46242.1]
GT35
  R9J51_10545 [XVN44790.1]
GT39
  R9J51_08675 (fragment) [XVN48151.1]
GT51
  R9J51_02130 (MtgA) [XVN46972.1]
  R9J51_02270 [XVN46998.1]
  R9J51_11020 [XVN44881.1]
GT107
  R9J51_08325 [XVN48086.1]
GT119
  R9J51_18345 [XVN48587.1]
  R9J51_11525 (RodA) [XVN48537.1]
GTnc
  R9J51_08270 [XVN48075.1]
  R9J51_08785 [XVN48171.1]
  R9J51_17755 [XVN46136.1]
  R9J51_08365 [XVN48093.1]
CE4
  R9J51_13770 (PuuE) [XVN45384.1]
CE9
  R9J51_22005 (NagA) [XVN48696.1]
CE20
  R9J51_22515 [XVN48792.1]
CBM48+GH13
  R9J51_10520 (GlgX) [XVN44786.1]
  R9J51_10540 (GlgB) [XVN48528.1]
CBM50
  R9J51_05640 [XVN47592.1]

Together, these records describe Novosphingobium rhizosphaerae LY.